# Vancomycin resistance - Pengzhenrongella sicca
KEGG pathway psic01502
Organism: Pengzhenrongella sicca (Prokaryotes > Bacteria > Actinomycetota > Pengzhenrongella)
Projected from a reference pathway through KEGG orthologs, so not all of it need apply to this organism.
Class: Human Diseases > Drug resistance: antimicrobial

Vancomycin (VCM) is a glycopeptide antibiotic agent that inhibits the synthesis of peptidolgycan in the production of bacterial cell walls. It is active in most Gram-positive bacteria and acts by binding to the D-Ala-D-Ala C-terminus of pentapeptide, thus blocking the addition of subunits to the peptidoglycan backbone. The resistance to VCM was first described among enterococci in the late 1980s in Europe. Subsequently, vancomycin-resistant enteococci (VRE) have been observed in many countries. The genes encoding resistance are carried on plasmids that can tranfer themselves from cell to cell and on tranponsons that can jump from plamids to the chromosome. Up to now, at least six resistance operon types are characterized, namely VanA, VanB, VanC, VanD, VanE and VanG. The VanA and VanB operons are detected on plasmids or in the chromosome, whereas the rest are found in the chromosome. In addition, Streptomyces, which is non-pathogenic, non-glycopeptide-producing actinomycete, also shows high-level resistance to VCM. In Streptomyces, novel genes (vanK and vanJ) are characterized with no counterparts found in the resistance clusters of pathogenic bacteria. The expression of vancomycin resistance pathway is induced by the VanS-VanR two component system, and D-Ala-D-Lac or D-Ala-D-Ser dipsipeptides are formed in place of D-Ala-D-Ala dipeptide. Thus, VCM cannot bind to pentadepsipeptide[D-Lac] or pentadepsipeptide[D-Ser]. The D-Ala-D-Lac variation shows high levels of resistance to VCM, especially in VanA type, wheras the D-Ala-D-Ser variation shows low levels of resistance. The modified pepidoglycan can interact with cross-linking enzymes (PBPs), thus cell wall is successfully formed.

[Interactions and regulation (reference wiring, genes placed by orthology)]
* Vancomycin is linked to J4E96_06995 [vanSAc]/J4E96_09260 [vanSAc] (relation type not given).
* J4E96_06995 [vanSAc]/J4E96_09260 [vanSAc] activates J4E96_06990 [vanRAc]/J4E96_09265 [vanRAc] by phosphorylation.
* J4E96_06990 [vanRAc]/J4E96_09265 [vanRAc] induces expression of J4E96_04775 [vanX]/J4E96_04945 [vanX]/J4E96_14340 [vanX] and J4E96_04750 [vanY] group (J4E96_04750 [vanY], J4E96_06985 [vanY], J4E96_09270 [vanY], J4E96_10560 [vanY]).

[Genes]
* J4E96_06995: HAMP domain-containing histidine kinase [K18351; EC 2.7.13.3]
* J4E96_09260: HAMP domain-containing histidine kinase [K18351; EC 2.7.13.3]
* J4E96_06990: response regulator transcription factor [K18352]
* J4E96_09265: response regulator transcription factor [K18352]
* J4E96_04775: dipeptidase [K08641; EC 3.4.13.22]
* J4E96_04945: dipeptidase [K08641; EC 3.4.13.22]
* J4E96_14340: D-alanyl-D-alanine carboxypeptidase family protein [K08641; EC 3.4.13.22]
* J4E96_15060: D-alanine--D-alanine ligase [K01921; EC 6.3.2.4]
* J4E96_19985: D-alanine--D-alanine ligase [K01921; EC 6.3.2.4]
* alr (J4E96_02430): alanine racemase [K01775; EC 5.1.1.1]
* J4E96_06745: UDP-N-acetylmuramoyl-tripeptide--D-alanyl-D-alanine ligase [K01929; EC 6.3.2.10]
* J4E96_06750: phospho-N-acetylmuramoyl-pentapeptide-transferase [K01000; EC 2.7.8.13]
* murG (J4E96_06765): undecaprenyldiphospho-muramoylpentapeptide beta-N-acetylglucosaminyltransferase [K02563; EC 2.4.1.227]
* J4E96_04750: M15 family metallopeptidase [K07260; EC 3.4.17.14]
* J4E96_06985: M15 family metallopeptidase [K07260; EC 3.4.17.14]
* J4E96_09270: VanZ family protein [K07260; EC 3.4.17.14]
* J4E96_10560: M15 family metallopeptidase [K07260; EC 3.4.17.14]
